Organism: Lawsonibacter hominis. Proteins placed by automatic annotation (unreviewed entries).

Sub-pathway: (S)-lactate from pyruvate
Step 1 of 1: L-lactate dehydrogenase (EC 1.1.1.27). Genes: ldh (H8S57_06260, A0A8J6J089)
  (S)-lactate + NAD(+) = pyruvate + NADH + H(+) [RHEA:23444]

Pathway: pyruvate fermentation to lactate (fermentation) in Lawsonibacter hominis.
